Pathway: Porphyrin metabolism - Clostridium acetobutylicum EA 2018
KEGG pathway cay00860
Organism: Clostridium acetobutylicum EA 2018 (Prokaryotes > Bacteria > Clostridia > Clostridium)
Projected from a reference pathway through KEGG orthologs, so not all of it need apply to this organism.
Class: Metabolism > Metabolism of cofactors and vitamins

[Cobalamin biosynthesis, anaerobic, uroporphyrinogen III => sirohydrochlorin => cobyrinate a,c-diamide (module M00924, complete in this genome)]
1) Uroporphyrinogen III => Precorrin 2. 2 S-Adenosyl-L-methionine + Uroporphyrinogen III <=> 2 S-Adenosyl-L-homocysteine + Precorrin 2 (R03194, EC 2.1.1.107). Catalysed by uroporphyrinogen III methyltransferase / synthase: hemD (CEA_G0099).
2) Precorrin 2 => Sirohydrochlorin. Precorrin 2 + NAD+ <=> Sirohydrochlorin + NADH + H+ (R03947, EC 1.3.1.76). Catalysed by precorrin-2 dehydrogenase: hemW (CEA_G0097).
3) Sirohydrochlorin => Cobalt-sirohydrochlorin. Sirohydrochlorin + Cobalt ion <=> Cobalt-sirohydrochlorin + 2 H+ (R05807, EC 4.99.1.3). Catalysed by sirohydrochlorin cobaltochelatase: CEA_G0596, CEA_G1387.
4) Cobalt-sirohydrochlorin => Cobalt-factor III. Cobalt-sirohydrochlorin + S-Adenosyl-L-methionine <=> Cobalt-factor III + S-Adenosyl-L-homocysteine (R05808, EC 2.1.1.151). Catalysed by precorrin-2/cobalt-factor-2 C20-methyltransferase: CEA_G1393.
5) Cobalt-factor III => Cobalt-precorrin 4. S-Adenosyl-L-methionine + Cobalt-factor III + Reduced acceptor <=> S-Adenosyl-L-homocysteine + Cobalt-precorrin 4 + Acceptor (R11580, EC 2.1.1.272). Catalysed by precorrin-3B C17-methyltransferase / cobalt-factor III methyltransferase: cbiH (CEA_G1396).
6) Cobalt-precorrin 4 => Cobalt-precorrin 5A. Cobalt-precorrin 4 + S-Adenosyl-L-methionine <=> Cobalt-precorrin 5A + S-Adenosyl-L-homocysteine (R05810, EC 2.1.1.271). Catalysed by precorrin-4/cobalt-precorrin-4 C11-methyltransferase: cbiF (CEA_G1394).
7) Cobalt-precorrin 5A => Cobalt-precorrin 5B. Cobalt-precorrin 5A + H2O <=> Cobalt-precorrin 5B + Acetaldehyde (R07772, EC 3.7.1.12). Catalysed by cobalt-precorrin 5A hydrolase: cbiG (CEA_G1384).
8) Cobalt-precorrin 5B => Cobalt-precorrin 6. Cobalt-precorrin 5B + S-Adenosyl-L-methionine <=> Cobalt-precorrin 6 + S-Adenosyl-L-homocysteine (R07773, EC 2.1.1.195). Catalysed by cobalt-precorrin-5B (C1)-methyltransferase: cbiD (CEA_G1391).
9) Cobalt-precorrin 6 => Cobalt-dihydro-precorrin 6. Cobalt-precorrin 6 + NADH + H+ <=> Cobalt-dihydro-precorrin 6 + NAD+ (R05812, EC 1.3.1.106). Catalysed by precorrin-6A/cobalt-precorrin-6A reductase: CEA_G1395.
10) Cobalt-dihydro-precorrin 6 => Cobalt-precorrin 7. Cobalt-dihydro-precorrin 6 + S-Adenosyl-L-methionine <=> Cobalt-precorrin 7 + S-Adenosyl-L-homocysteine + CO2 (R07774, EC 2.1.1.196). Catalysed by cobalt-precorrin-6B (C15)-methyltransferase: cbiT (CEA_G1392).
11) Cobalt-precorrin 7 => Cobalt-precorrin 8. Cobalt-precorrin 7 + S-Adenosyl-L-methionine <=> Cobalt-precorrin 8 + S-Adenosyl-L-homocysteine (R07775, EC 2.1.1.289). Catalysed by cobalt-precorrin-7 (C5)-methyltransferase: CEA_G0597.
12) Cobalt-precorrin 8 <=> Cobyrinate (R05814, EC 5.4.99.60). Catalysed by precorrin-8X/cobalt-precorrin-8 methylmutase: cbiC (CEA_G1390).
13) Cobyrinate => Cob(II)yrinate a,c diamide. Cobyrinate + 2 L-Glutamine + 2 ATP + 2 H2O <=> Cob(II)yrinate a,c diamide + 2 L-Glutamate + 2 ADP + 2 Orthophosphate (R05815, EC 6.3.5.11). Catalysed by cobyrinic acid a,c-diamide synthase: CEA_G1389.

[Heme biosynthesis, archaea, siroheme => heme (module M00847, complete in this genome)]
1) Siroheme => 12,18-Didecarboxysiroheme. Siroheme <=> 12,18-Didecarboxysiroheme + 2 CO2 (R12000, EC 4.1.1.111). Catalysed by siroheme decarboxylase: CEA_G2801, CEA_G2802.
2) 12,18-Didecarboxysiroheme <=> Fe-coproporphyrin III (R12001). Catalysed by Fe-coproporphyrin III synthase: CEA_G2804.
3) Fe-coproporphyrin III => Heme. Fe-coproporphyrin III + 2 S-Adenosyl-L-methionine <=> Heme + 2 CO2 + 2 5'-Deoxyadenosine + 2 L-Methionine (R12002, EC 1.3.98.6). Catalysed by AdoMet-dependent heme synthase: CEA_G2803.

[Cobalamin biosynthesis, cobyrinate a,c-diamide => cobalamin (module M00122, partly present)]
1) Cob(II)yrinate a,c diamide => Adenosyl cobyrinate a,c diamide. Reaction R12184. No gene is listed for this step.
2) Adenosyl cobyrinate a,c diamide => Adenosyl cobyrinate hexaamide. Adenosyl cobyrinate a,c diamide + 4 L-Glutamine + 4 ATP + 4 H2O <=> Adenosyl cobyrinate hexaamide + 4 L-Glutamate + 4 Orthophosphate + 4 ADP (R05225, EC 6.3.5.10). Catalysed by adenosylcobyric acid synthase: cbiP (CEA_G1388).
3) Adenosyl cobyrinate hexaamide => Adenosyl cobinamide. ATP + Adenosyl cobyrinate hexaamide + (R)-1-Aminopropan-2-ol <=> ADP + Orthophosphate + Adenosyl cobinamide (R07302, EC 6.3.1.10). Catalysed by adenosylcobinamide-phosphate synthase: CEA_G0595.
4) Adenosyl cobinamide => Adenosyl cobinamide phosphate. Adenosyl cobinamide + ATP <=> Adenosyl cobinamide phosphate + ADP (R05221, EC 2.7.1.156). Catalysed by adenosylcobinamide kinase / adenosylcobinamide-phosphate guanylyltransferase: cobU (CEA_G1397). Alternatively: Adenosyl cobinamide + GTP <=> Adenosyl cobinamide phosphate + GDP (R06558, EC 2.7.1.156). Catalysed by adenosylcobinamide kinase / adenosylcobinamide-phosphate guanylyltransferase: cobU.
  Alternative to steps 3-4: Adenosyl cobyrinate hexaamide => Adenosyl cobinamide phosphate. Adenosyl cobyrinate hexaamide + D-1-Aminopropan-2-ol O-phosphate + ATP <=> Adenosyl cobinamide phosphate + ADP + Orthophosphate (R06529, EC 6.3.1.10). Catalysed by adenosylcobinamide-phosphate synthase: CEA_G0595.
5) Adenosyl cobinamide phosphate => Adenosine-GDP-cobinamide. Adenosyl cobinamide phosphate + GTP <=> Adenosine-GDP-cobinamide + Diphosphate (R05222, EC 2.7.7.62). Catalysed by adenosylcobinamide kinase / adenosylcobinamide-phosphate guanylyltransferase: cobU.
6) New starting compound: Dimethylbenzimidazole => N1-(5-Phospho-alpha-D-ribosyl)-5,6-dimethylbenzimidazole. Nicotinate D-ribonucleotide + Dimethylbenzimidazole <=> Nicotinate + N1-(5-Phospho-alpha-D-ribosyl)-5,6-dimethylbenzimidazole + H+ (R04148, EC 2.4.2.21). Catalysed by nicotinate-nucleotide--dimethylbenzimidazole phosphoribosyltransferase: cobT (CEA_G1386).
7) N1-(5-Phospho-alpha-D-ribosyl)-5,6-dimethylbenzimidazole => alpha-Ribazole. N1-(5-Phospho-alpha-D-ribosyl)-5,6-dimethylbenzimidazole + H2O <=> alpha-Ribazole + Orthophosphate (R04594, EC 3.1.3.73). Catalysed by alpha-ribazole phosphatase: cobC (CEA_G1399).
8) Adenosine-GDP-cobinamide + alpha-Ribazole => Cobamide coenzyme. Cobamide coenzyme + GMP <=> Adenosine-GDP-cobinamide + alpha-Ribazole (R05223, EC 2.7.8.26). Catalysed by adenosylcobinamide-GDP ribazoletransferase: cobS (CEA_G1398).

[Siroheme biosynthesis, glutamyl-tRNA => siroheme (module M00846, partly present)]
1) L-Glutamyl-tRNA(Glu) => (S)-4-Amino-5-oxopentanoate. L-Glutamyl-tRNA(Glu) + NADPH + H+ <=> (S)-4-Amino-5-oxopentanoate + tRNA(Glu) + NADP+ (R04109, EC 1.2.1.70). Catalysed by glutamyl-tRNA reductase: hemA (CEA_G0096).
2) (S)-4-Amino-5-oxopentanoate => 5-Aminolevulinate. 5-Aminolevulinate <=> (S)-4-Amino-5-oxopentanoate (R02272, EC 5.4.3.8). Catalysed by glutamate-1-semialdehyde 2,1-aminomutase: hemL (CEA_G0100).
3) 5-Aminolevulinate => Porphobilinogen. 2 5-Aminolevulinate <=> Porphobilinogen + 2 H2O (R00036, EC 4.2.1.24). Catalysed by porphobilinogen synthase: hemB (CEA_G0101).
4) Porphobilinogen => Hydroxymethylbilane. 4 Porphobilinogen + H2O <=> Hydroxymethylbilane + 4 Ammonia (R00084, EC 2.5.1.61). Catalysed by hydroxymethylbilane synthase: hemC (CEA_G0098).
5) Hydroxymethylbilane => Uroporphyrinogen III. Hydroxymethylbilane <=> Uroporphyrinogen III + H2O (R03165, EC 4.2.1.75). Catalysed by uroporphyrinogen III methyltransferase / synthase: hemD.
6) Uroporphyrinogen III => Precorrin 2. Reaction R03194 (hemD), as in step 1 of module M00924.
7) Precorrin 2 => Sirohydrochlorin. Reaction R03947 (hemW), as in step 2 of module M00924.
8) Sirohydrochlorin => Siroheme. Reaction R02864. No gene is listed for this step.

[Cobalamin biosynthesis, aerobic, uroporphyrinogen III => precorrin 2 => cobyrinate a,c-diamide (module M00925, partly present)]
1) Uroporphyrinogen III => Precorrin 2. Reaction R03194 (hemD), as in step 1 of module M00924.
2) Precorrin 2 => Precorrin 3A. S-Adenosyl-L-methionine + Precorrin 2 <=> S-Adenosyl-L-homocysteine + Precorrin 3A + H+ (R03948, EC 2.1.1.130). Catalysed by precorrin-2/cobalt-factor-2 C20-methyltransferase: CEA_G1393.
3) Precorrin 3A => Precorrin 3B. Reaction R05217. No gene is listed for this step.
4) Precorrin 3B => Precorrin 4. S-Adenosyl-L-methionine + Precorrin 3B <=> S-Adenosyl-L-homocysteine + Precorrin 4 (R05180, EC 2.1.1.131). Catalysed by precorrin-3B C17-methyltransferase / cobalt-factor III methyltransferase: cbiH.
5) Precorrin 4 => Precorrin 5. S-Adenosyl-L-methionine + Precorrin 4 <=> S-Adenosyl-L-homocysteine + Precorrin 5 (R05181, EC 2.1.1.133). Catalysed by precorrin-4/cobalt-precorrin-4 C11-methyltransferase: cbiF.
6) Precorrin 5 => Precorrin 6X. Reaction R05219. No gene is listed for this step.
7) Precorrin 6X => Precorrin 6Y. Precorrin 6Y + NADP+ <=> Precorrin 6X + NADPH + H+ (R05150, EC 1.3.1.54). Catalysed by precorrin-6A/cobalt-precorrin-6A reductase: CEA_G1395.
8) Precorrin 6Y => Precorrin 8X. Reaction R05149. No gene is listed for this step.
9) Precorrin 8X <=> Hydrogenobyrinate (R05177, EC 5.4.99.61). Catalysed by precorrin-8X/cobalt-precorrin-8 methylmutase: cbiC.
10) Hydrogenobyrinate => Hydrogenobyrinate a,c diamide. Hydrogenobyrinate + 2 L-Glutamine + 2 ATP + 2 H2O <=> Hydrogenobyrinate a,c diamide + 2 Orthophosphate + 2 L-Glutamate + 2 ADP (R05224, EC 6.3.5.9). Catalysed by cobyrinic acid a,c-diamide synthase: CEA_G1389.
11) Hydrogenobyrinate a,c diamide => Cob(II)yrinate a,c diamide. Reaction R05227. No gene is listed for this step.

[Further reactions]
  L-Glutamate => L-Glutamyl-tRNA(Glu). tRNA(Glu) + L-Glutamate + ATP <=> L-Glutamyl-tRNA(Glu) + Diphosphate + AMP (R05578, EC 6.1.1.17). Catalysed by glutamyl-tRNA synthetase: gltX (CEA_G1001).
  L-Threonine => L-Threonine O-3-phosphate. L-Threonine + ATP <=> L-Threonine O-3-phosphate + ADP (R06531, EC 2.7.1.177). Catalysed by L-threonine kinase: CEA_G1385.
  L-Threonine O-3-phosphate => D-1-Aminopropan-2-ol O-phosphate. L-Threonine O-3-phosphate <=> D-1-Aminopropan-2-ol O-phosphate + CO2 (R06530, EC 4.1.1.81). Catalysed by threonine-phosphate decarboxylase: hisC (CEA_G1383).

[Modules complete in this genome]
  Heme biosynthesis, archaea, siroheme => heme (M00847)
  Cobalamin biosynthesis, anaerobic, uroporphyrinogen III => sirohydrochlorin => cobyrinate a,c-diamide (M00924)
